Pathway: Chlorocyclohexane and chlorobenzene degradation - Lapidilactobacillus dextrinicus
KEGG pathway ldx00361
Organism: Lapidilactobacillus dextrinicus (Prokaryotes > Bacteria > Bacilli > Lapidilactobacillus)
Genes are placed on KEGG's reference pathway by orthology. The organism may not use every step.
Only part of this genome's gene assignments is listed here.
Class: Metabolism > Xenobiotics biodegradation and metabolism

## Reactions
  Chloroacetic acid => Glycolate. Chloroacetic acid + H2O <=> Glycolate + Hydrochloric acid (R05287, EC 3.8.1.2). Catalysed by 2-haloacid dehalogenase: LH506_02535.
